# Chromatin organisation > chromatin structure > DNA bridging > linker histone (H1)

Organism: Dioscorea dumetorum
Source: MapMan bin assignment (PLAZA 5.0)

Genes assigned to this bin (2):
- DDU693G0857
- DDU613G0199

Identifier: 12.1.2.1
Parent bin: Chromatin organisation > chromatin structure > DNA bridging
